Organism: Deinococcus radiodurans R1 = ATCC 13939 = DSM 20539. Proteins placed by automatic annotation (unreviewed entries).

Sub-pathway: IMP from hypoxanthine
Step 1 of 1: hypoxanthine phosphoribosyltransferase (EC 2.4.2.8). Genes: DR_1376 (Q9RUK8)
  IMP + diphosphate = hypoxanthine + 5-phospho-alpha-D-ribose 1-diphosphate [RHEA:17973]
  GMP + diphosphate = guanine + 5-phospho-alpha-D-ribose 1-diphosphate [RHEA:25424]

Pathway: IMP biosynthesis via salvage pathway (purine metabolism) in Deinococcus radiodurans R1 = ATCC 13939 = DSM 20539.
